mitochondrial fatty acid beta-oxidation of saturated fatty acids

Organism: Gallus gallus
Source: Reactome R-GGA-77286; GO: fatty acid beta-oxidation (GO:0006635)

Inferred computationally, by protein orthology, from the curated human pathway; names of forms and residue numbers follow that pathway's proteins.

Part of: Mitochondrial Fatty Acid Beta-Oxidation
Contains the pathways:
- Beta oxidation of palmitoyl-CoA to myristoyl-CoA (followed by: Beta oxidation of myristoyl-CoA to lauroyl-CoA)
- Beta oxidation of myristoyl-CoA to lauroyl-CoA (followed by: Beta oxidation of lauroyl-CoA to decanoyl-CoA-CoA)
- Beta oxidation of lauroyl-CoA to decanoyl-CoA-CoA (followed by: Beta oxidation of decanoyl-CoA to octanoyl-CoA-CoA)
- Beta oxidation of decanoyl-CoA to octanoyl-CoA-CoA (followed by: Beta oxidation of octanoyl-CoA to hexanoyl-CoA)
- Beta oxidation of octanoyl-CoA to hexanoyl-CoA (followed by: Beta oxidation of hexanoyl-CoA to butanoyl-CoA)
- Beta oxidation of hexanoyl-CoA to butanoyl-CoA (followed by: Beta oxidation of butanoyl-CoA to acetyl-CoA)
- Beta oxidation of butanoyl-CoA to acetyl-CoA

Members (sub-pathways included) (8): ACADL, ECHS1, HADH, HADHA, HADHB, LOC121108947, MECR, RCJMB04_7j20